One subsystem of Gut microbiome atlas model msp_1037, a genome-scale metabolic model of unclassified Clostridiales 2 (metagenomic species pangenome msp_1037): 8 reactions.
The model file names no subsystems; reactions are grouped by the subsystem or pathway that their identifiers have in BiGG, VMH, KEGG or MetaCyc, so a group may be only a fragment of its pathway.

1. L-Lysine 2,3-aminomutase, EC 5.4.3.2
   L-Lysine <=> L-beta-Lysine  (cytosol)

2. L-Lysine carboxy-lyase, EC 4.1.1.18
   L-Lysine + H+ => CO2 + Cadaverine  (cytosol)

3. Acetyl-CoA:N6-hydroxy-L-lysine 6-acetyltransferase, EC 2.3.1.102
   Acetyl-CoA + N6-Hydroxy-L-lysine <=> CoA + N6-Acetyl-N6-hydroxylysine  (cytosol)

4. 5,10-Methylenetetrahydrofolate:glycine hydroxymethyltransferase, EC 2.1.2.1, 4.1.2.-
   Glycine + 4-Trimethylammoniobutanal <=> 3-Hydroxy-N6,N6,N6-trimethyl-L-lysine  (cytosol)

5. D-Lysine:2-oxocarboxylate aminotransferase, EC 2.6.1.21
   D-Lysine + 2-Oxo acid <=> H+ + 2-Oxo-6-aminocaproate + D-Amino acid  (cytosol)

6. rxn06515, EC 2.1.1.43, 2.1.1.59, 2.1.1.60
   S-Adenosyl-L-methionine + Protein lysine => S-Adenosyl-homocysteine + H+ + Protein N6-methyl-L-lysine  (cytosol)

7. S-Adenosyl-L-methionine:cytochrome-c-L-lysine N6-methyltransferase, EC 2.1.1.43, 2.1.1.59, 2.1.1.60
   S-Adenosyl-homocysteine + Protein N6,N6,N6-trimethyl-L-lysine => S-Adenosyl-L-methionine + Protein N6,N6-dimethyl-L-lysine  (cytosol)

8. S-Adenosyl-L-methionine:cytochrome-c-L-lysine N6-methyltransferase, EC 2.1.1.43, 2.1.1.59, 2.1.1.60
   S-Adenosyl-L-methionine + Protein N6-methyl-L-lysine => S-Adenosyl-homocysteine + H+ + Protein N6,N6-dimethyl-L-lysine  (cytosol)

Subsystem: Lysine degradation